A pathway in Equus caballus.

How the pathway is wired:
- (Acetylcholine, Muscarine) binds Muscarinic acetylcholine receptors
- (Epinephrine, Norepinephrine) binds Adrenergic receptors
- Histamine binds Histamine receptors
- Dopamine binds Dopamine receptors
- Serotonin binds Serotonin receptors
- DRD1 leads to [Gs pathway]
- HTR1A leads to [Gi/Go pathway]
- ADRA1A leads to [Gq/G11 pathway]
- HRH1 leads to [Gq/G11 pathway]
- CHRM1 leads to [Gq/G11 pathway]
- DRD2 leads to [Gi/Go pathway]
- HTR1B leads to [Gi/Go pathway]
- ADRA1B leads to [Gq/G11 pathway]
- HRH2 leads to [Gs pathway]
- CHRM2 leads to [Gi/Go pathway]
- DRD3 leads to [Gi/Go pathway]
- HTR1D leads to [Gi/Go pathway]
- ADRA1D leads to [Gq/G11 pathway]
- CHRM3 leads to [Gq/G11 pathway]
- DRD4 leads to [Gi/Go pathway]
- HTR1E leads to [Gi/Go pathway]
- ADRA2A leads to [Gi/Go pathway]
- ADRA2A leads to [Gq/G11 pathway]
- CHRM4 leads to [Gi/Go pathway]
- DRD5 leads to [Gi/Go pathway]
- HTR1F leads to [Gi/Go pathway]
- ADRA2B leads to [Gi/Go pathway]
- CHRM5 leads to [Gq/G11 pathway]
- HTR2A leads to [Gq/G11 pathway]
- ADRA2C leads to [Gi/Go pathway]
- HTR2B leads to [Gq/G11 pathway]
- ADRB1 leads to [Gs pathway]
- HTR2C leads to [Gq/G11 pathway]
- ADRB2 leads to [Gs pathway]
- ADRB3 leads to [Gs pathway]
- HTR5A leads to [Gs pathway]
- HTR7 leads to [Gs pathway]

Members (34): HRH1, ADRA2C, HTR4, DRD3, HRH2, CHRM3, ADRA1A, DRD5, HTR5B, DRD4, ADRB3, ADRA1B, CHRM2, HTR6, HTR1D, CHRM1, HTR1E, HTR7, CHRM4, DRD2, CHRM5, ADRA2A, HTR2A, HTR1F, DRD1, HTR5A, ADRB1, ADRA2B, HTR2C, HTR2B, HTR1A, ADRA1D, HTR1B, ADRB2

Compounds: Serotonin (CAS 50-67-9), Epinephrine (HMDB0000068), Norepinephrine (HMDB0000216), Acetylcholine (HMDB0000895), Muscarine (CHEBI:7034), Histamine (CAS 51-45-6), Dopamine (CAS 62-31-7)

This is the pathway: Monoamine GPCRs
Organism: Equus caballus. WikiPathways WP58.
This pathway was inferred from Homo sapiens pathway WP58.gpml (WP58_r137262) with a 94.0% conversion rate.
Classified as: G protein mediated signaling pathway

G protein–coupled receptors (GPCRs) which are also known as seven-(pass)-transmembrane domain receptors, 7TM receptors, heptahelical receptors, serpentine receptor, and G protein–linked receptors (GPLR), constitute a large protein family of receptors that detect molecules outside the cell and activate internal signal transduction pathways and, ultimately, cellular responses. Coupling with G proteins, they are called seven-transmembrane receptors because they pass through the cell membrane seven times. Source: Wikipedia

Monoamine GPCRs are Rhodopsin-like GPCRs that bind to monoamine neurotransmitters. Monoamine neurotransmitters

Linked pathways: Gi/Go pathway; Gs pathway; Gq/G11 pathway